One subsystem of EMBL GEMs Dokdonia pacifica DSM 25597, a genome-scale metabolic model of Dokdonia pacifica DSM 25597: 6 reactions and 9 genes.
The model file names no subsystems; reactions are grouped by the subsystem or pathway that their identifiers have in BiGG, VMH, KEGG or MetaCyc, so a group may be only a fragment of its pathway.

reaction | equation | compartment | EC | gene rule | PMID
Malic enzyme (NAD) | L-Malate + Nicotinamide adenine dinucleotide → CO2 + Nicotinamide adenine dinucleotide - reduced + Pyruvate | cytosol | 1.1.1.39 | WP_089371745.1 | -
Malic enzyme (NADP) | L-Malate + Nicotinamide adenine dinucleotide phosphate → CO2 + Nicotinamide adenine dinucleotide phosphate - reduced + Pyruvate | cytosol | 1.1.1.40 | WP_089369609.1 | -
Inorganic diphosphatase | H2O + Diphosphate → H+ + 2 Phosphate | cytosol | 3.6.1.1 | WP_089370786.1 or WP_089370891.1 or WP_089371913.1 or WP_089373353.1 or WP_089373819.1 | -
Inorganic triphosphatase | H2O + Inorganic triphosphate → H+ + Phosphate + Diphosphate | cytosol | 3.6.1.25 | WP_089373353.1 or WP_089373819.1 | -
Phosphoenolpyruvate carboxylase | CO2 + H2O + Phosphoenolpyruvate → H+ + Oxaloacetate + Phosphate | cytosol | 4.1.1.31 | WP_089371121.1 | -
Phosphoenolpyruvate carboxykinase | ATP + Oxaloacetate → ADP + CO2 + Phosphoenolpyruvate | cytosol | 4.1.1.49 | WP_089370701.1 | -

Subsystem: Anaplerotic Reactions